Organism: Ruegeria denitrificans. Proteins placed by automatic annotation (unreviewed entries).

Sub-pathway: FAD from FMN
Step 1 of 1: FAD synthase (EC 2.7.7.2); riboflavin kinase (EC 2.7.1.26). Genes: ribF (RUE5091_00215, A0A0N7M872)
  FMN + ATP + H(+) = FAD + diphosphate [RHEA:17237]
  riboflavin + ATP = FMN + ADP + H(+) [RHEA:14357]

Pathway: FAD biosynthesis (cofactor biosynthesis) in Ruegeria denitrificans.
